Lipid IV(A) biosynthesis in Paucidesulfovibrio gracilis DSM 16080

Class: Glycolipid biosynthesis. Proteins placed by automatic annotation (unreviewed entries).

Sub-pathway: lipid IV(A) from (3R)-3-hydroxytetradecanoyl-[acyl-carrier-protein] and UDP-N-acetyl-alpha-D-glucosamine
Step 2 of 6: UDP-3-O-acyl-N-acetylglucosamine deacetylase (EC 3.5.1.108). Genes: lpxC (SAMN02745704_02004, A0A1T4XC98)
  a UDP-3-O-[(3R)-3-hydroxyacyl]-N-acetyl-alpha-D-glucosamine + H2O = a UDP-3-O-[(3R)-3-hydroxyacyl]-alpha-D-glucosamine + acetate [RHEA:67816]
Step 6 of 6: tetraacyldisaccharide 4'-kinase (EC 2.7.1.130). Genes: lpxK (SAMN02745704_00585, A0A1T4WAC2)
  a lipid A disaccharide + ATP = a lipid IVA + ADP + H(+) [RHEA:67840]
